Clusters of the STRING functional association network
Organism: Selaginella moellendorffii

Mixed, incl. BET1, SNARE domain, and Optic atrophy 3-like: D8QQV9_SELML, D8RLE9_SELML, D8RV71_SELML, D8S2I1_SELML, D8SIF6_SELML
Mixed, incl. Zinc-ribbon, and SGNH hydrolase-type esterase domain: D8QUF0_SELML, D8R413_SELML, D8RQQ5_SELML, D8S032_SELML, D8S3P0_SELML, D8S7H6_SELML, D8T0B0_SELML
Transmembrane protein 135, and Sterol catabolic process: D8QNG8_SELML, D8QTA2_SELML, D8R1U8_SELML, D8R2I5_SELML, D8RN29_SELML
Mixed, incl. Synaptonemal complex, and KIP1-like protein: D8QSP2_SELML, D8QTJ0_SELML, D8R4W1_SELML, D8RQQ1_SELML, D8RQQ8_SELML, D8RVX2_SELML, D8SA50_SELML, D8SIK7_SELML, D8STX0_SELML, D8SWG2_SELML, D8SWH7_SELML, D8T0A8_SELML
Mixed, incl. GTP1/OBG domain, and Oleosin: D8QTJ0_SELML, D8R4W1_SELML, D8RQQ1_SELML, D8RQQ8_SELML, D8SA50_SELML, D8STX0_SELML
Synaptonemal complex, and KIP1-like protein: D8QSP2_SELML, D8RVX2_SELML, D8SIK7_SELML, D8SWG2_SELML, D8SWH7_SELML, D8T0A8_SELML
Mixed, incl. (R)-2-hydroxyglutarate dehydrogenase activity, and LAIKA domain: D8QQW7_SELML, D8QS32_SELML, D8QSH6_SELML, D8QSH8_SELML, D8QVI9_SELML, D8QVW3_SELML, D8QXG1_SELML, D8R0N2_SELML, D8R1P4_SELML, D8R816_SELML, D8RIR6_SELML, D8RMW5_SELML, D8S0P5_SELML, D8SAF1_SELML, D8SBC9_SELML, D8SE22_SELML, D8SYB8_SELML
Protein RESISTANCE TO PHYTOPHTHORA 1, chloroplastic, and Vesicle transport protein SFT2: D8QXG1_SELML, D8R0N2_SELML, D8RMW5_SELML, D8SE22_SELML, D8SYB8_SELML
(R)-2-hydroxyglutarate dehydrogenase activity, and Methyltransferase domain 25: D8QQW7_SELML, D8QSH6_SELML, D8QSH8_SELML, D8R1P4_SELML, D8R816_SELML
Mixed, incl. TBC/RABGAPs, and Regulation of cellular response to heat: D8QMV7_SELML, D8QNH9_SELML, D8QQN2_SELML, D8R3J5_SELML, D8R5S0_SELML, D8R7C3_SELML, D8R898_SELML, D8RA37_SELML, D8RAY2_SELML, D8RAY3_SELML, D8RAY4_SELML, D8RFT9_SELML, SmABCA6, D8RHC6_SELML, D8RHC7_SELML, D8RHC8_SELML, D8RQM0_SELML, D8RQM1_SELML, D8RS22_SELML, D8S080_SELML, D8SC28_SELML, D8SCQ5_SELML, D8SDC7_SELML, D8SJI7_SELML, D8SK83_SELML, D8SN23_SELML, D8SP93_SELML, D8SR39_SELML, D8T0A2_SELML, D8T198_SELML
Mixed, incl. TBC/RABGAPs, and Regulation of cellular response to heat: D8QMV7_SELML, D8QNH9_SELML, D8QQN2_SELML, D8R3J5_SELML, D8R5S0_SELML, D8R7C3_SELML, D8R898_SELML, D8RA37_SELML, D8RFT9_SELML, SmABCA6, D8RQM0_SELML, D8RQM1_SELML, D8RS22_SELML, D8S080_SELML, D8SC28_SELML, D8SCQ5_SELML, D8SDC7_SELML, D8SJI7_SELML, D8SK83_SELML, D8SP93_SELML, D8T0A2_SELML, D8T198_SELML
Mixed, incl. TBC/RABGAPs, and Protein HEAT INTOLERANT 4: D8QMV7_SELML, D8QNH9_SELML, D8QQN2_SELML, D8R898_SELML, D8RA37_SELML, D8RFT9_SELML, D8RQM1_SELML, D8RS22_SELML, D8SDC7_SELML, D8SK83_SELML, D8SP93_SELML, D8T0A2_SELML
Mixed, incl. TBC/RABGAPs, and Myb family transcription factor MPH1/MOF1: D8QNH9_SELML, D8QQN2_SELML, D8R898_SELML, D8RA37_SELML, D8RFT9_SELML, D8RS22_SELML, D8SP93_SELML
TBC/RABGAPs: D8QMV7_SELML, D8RQM1_SELML, D8SDC7_SELML, D8SK83_SELML, D8T0A2_SELML
Mixed, incl. Vacuolar import/degradation Vid27, and ABC transporter A: D8R3J5_SELML, D8R5S0_SELML, SmABCA6, D8SC28_SELML, D8SJI7_SELML, D8T198_SELML
Glutathione-disulfide reductase (NADPH) activity, and Glutathione S-transferase, N-terminal domain: D8RAY3_SELML, D8RAY4_SELML, D8RHC7_SELML, D8RHC8_SELML, D8SN23_SELML, D8SR39_SELML
Mixed, incl. Fascin, and Rhamnogalacturonan lyase, domain II: D8QQ04_SELML, D8QS71_SELML, D8QS72_SELML, D8QSY4_SELML, D8QUI8_SELML, D8QZ68_SELML, D8R0U7_SELML, D8R1D4_SELML, D8R258_SELML, D8R4B1_SELML, D8R4F9_SELML, D8RE29_SELML, D8RE89_SELML, D8RGV4_SELML, D8RHK3_SELML, D8RN45_SELML, D8RQ86_SELML, D8RQ90_SELML, D8RQ96_SELML, D8RRL1_SELML, D8RVM7_SELML, D8RXG7_SELML, D8RXH3_SELML, D8RZH3_SELML, D8RZW7_SELML, SmCNGC2_1, D8S0J8_SELML, D8S2C9_SELML, D8S2S9_SELML, D8S4Q4_SELML, D8S4S1_SELML, D8S5G6_SELML, D8S8F4_SELML, SmCNGC2_2, D8SB87_SELML, D8SBT0_SELML, D8SEI4_SELML, D8SKE8_SELML, D8SKH1_SELML, D8SQE2_SELML, D8SSH4_SELML, D8SSJ8_SELML, D8STU1_SELML, D8SU02_SELML, D8SUJ0_SELML, D8SVE3_SELML, D8SWU6_SELML, D8SWV9_SELML, D8SZF4_SELML, D8SZH7_SELML, D8T0G2_SELML, D8T0R8_SELML, D8T462_SELML, D8T9J8_SELML, D8TDF8_SELML, D8TDG4_SELML, D8TDG8_SELML, D8TDU5_SELML, D8TDU9_SELML
Mixed, incl. Fascin, and Rhamnogalacturonan lyase, domain II: D8QQ04_SELML, D8QSY4_SELML, D8QUI8_SELML, D8R0U7_SELML, D8R258_SELML, D8R4B1_SELML, D8R4F9_SELML, D8RE29_SELML, D8RE89_SELML, D8RGV4_SELML, D8RHK3_SELML, D8RN45_SELML, D8RQ86_SELML, D8RQ90_SELML, D8RQ96_SELML, D8RRL1_SELML, D8RVM7_SELML, D8RXG7_SELML, D8RXH3_SELML, D8RZW7_SELML, SmCNGC2_1, D8S0J8_SELML, D8S2C9_SELML, D8S2S9_SELML, D8S4Q4_SELML, D8S4S1_SELML, D8S5G6_SELML, D8S8F4_SELML, SmCNGC2_2, D8SB87_SELML, D8SBT0_SELML, D8SEI4_SELML, D8SKE8_SELML, D8SKH1_SELML, D8SQE2_SELML, D8SSH4_SELML, D8SSJ8_SELML, D8STU1_SELML, D8SU02_SELML, D8SUJ0_SELML, D8SVE3_SELML, D8SWU6_SELML, D8SWV9_SELML, D8SZF4_SELML, D8SZH7_SELML, D8T0G2_SELML, D8T0R8_SELML, D8T462_SELML, D8T9J8_SELML, D8TDF8_SELML, D8TDG4_SELML, D8TDG8_SELML, D8TDU5_SELML, D8TDU9_SELML
Mixed, incl. Fascin, and Rhamnogalacturonan lyase, domain II: D8QQ04_SELML, D8QSY4_SELML, D8QUI8_SELML, D8R0U7_SELML, D8R4F9_SELML, D8RE29_SELML, D8RE89_SELML, D8RGV4_SELML, D8RHK3_SELML, D8RN45_SELML, D8RQ86_SELML, D8RQ90_SELML, D8RQ96_SELML, D8RRL1_SELML, D8RVM7_SELML, D8RXG7_SELML, D8RXH3_SELML, SmCNGC2_1, D8S0J8_SELML, D8S2C9_SELML, D8S2S9_SELML, D8S4Q4_SELML, D8S4S1_SELML, D8S5G6_SELML, D8S8F4_SELML, SmCNGC2_2, D8SB87_SELML, D8SBT0_SELML, D8SEI4_SELML, D8SKE8_SELML, D8SKH1_SELML, D8SQE2_SELML, D8SSH4_SELML, D8SSJ8_SELML, D8STU1_SELML, D8SU02_SELML, D8SUJ0_SELML, D8SWU6_SELML, D8SWV9_SELML, D8SZF4_SELML, D8SZH7_SELML, D8T0G2_SELML, D8T462_SELML, D8T9J8_SELML, D8TDF8_SELML, D8TDG4_SELML, D8TDG8_SELML, D8TDU5_SELML, D8TDU9_SELML
Mixed, incl. Fascin, and Rhamnogalacturonan lyase, domain II: D8QQ04_SELML, D8QSY4_SELML, D8QUI8_SELML, D8R0U7_SELML, D8R4F9_SELML, D8RE89_SELML, D8RGV4_SELML, D8RHK3_SELML, D8RN45_SELML, D8RQ86_SELML, D8RQ90_SELML, D8RRL1_SELML, D8RVM7_SELML, D8RXG7_SELML, D8RXH3_SELML, D8S0J8_SELML, D8S2C9_SELML, D8S2S9_SELML, D8S4Q4_SELML, D8S4S1_SELML, D8S5G6_SELML, D8S8F4_SELML, D8SB87_SELML, D8SBT0_SELML, D8SEI4_SELML, D8SKE8_SELML, D8SKH1_SELML, D8SQE2_SELML, D8SSH4_SELML, D8SSJ8_SELML, D8STU1_SELML, D8SUJ0_SELML, D8SWU6_SELML, D8SWV9_SELML, D8SZF4_SELML, D8SZH7_SELML, D8T0G2_SELML, D8T462_SELML, D8T9J8_SELML, D8TDF8_SELML, D8TDG4_SELML, D8TDG8_SELML, D8TDU5_SELML, D8TDU9_SELML
Mixed, incl. Fascin, and Rhamnogalacturonan lyase, domain II: D8QQ04_SELML, D8QSY4_SELML, D8QUI8_SELML, D8R0U7_SELML, D8R4F9_SELML, D8RE89_SELML, D8RGV4_SELML, D8RHK3_SELML, D8RN45_SELML, D8RQ86_SELML, D8RQ90_SELML, D8S2S9_SELML, D8S4Q4_SELML, D8S4S1_SELML, D8S5G6_SELML, D8S8F4_SELML, D8SEI4_SELML, D8SKH1_SELML, D8SSH4_SELML, D8SSJ8_SELML, D8STU1_SELML, D8SWU6_SELML, D8SWV9_SELML, D8SZF4_SELML, D8SZH7_SELML, D8T462_SELML, D8TDG4_SELML, D8TDG8_SELML, D8TDU5_SELML, D8TDU9_SELML
Mixed, incl. Rhamnogalacturonan lyase, domain II, and Fascin: D8QSY4_SELML, D8QUI8_SELML, D8R0U7_SELML, D8R4F9_SELML, D8RE89_SELML, D8RGV4_SELML, D8RHK3_SELML, D8RN45_SELML, D8RQ86_SELML, D8RQ90_SELML, D8S2S9_SELML, D8S4Q4_SELML, D8S4S1_SELML, D8S8F4_SELML, D8SSH4_SELML, D8SSJ8_SELML, D8STU1_SELML, D8SWU6_SELML, D8SWV9_SELML, D8SZF4_SELML, D8SZH7_SELML, D8T462_SELML, D8TDG4_SELML, D8TDG8_SELML, D8TDU9_SELML
Mixed, incl. Rhamnogalacturonan lyase, domain II, and Ferritin-like domain: D8QSY4_SELML, D8R0U7_SELML, D8R4F9_SELML, D8RE89_SELML, D8RGV4_SELML, D8RHK3_SELML, D8RN45_SELML, D8RQ86_SELML, D8RQ90_SELML, D8S2S9_SELML, D8S4Q4_SELML, D8S4S1_SELML, D8S8F4_SELML, D8SSH4_SELML, D8SSJ8_SELML, D8STU1_SELML, D8SZF4_SELML, D8SZH7_SELML, D8TDG4_SELML, D8TDG8_SELML
Mixed, incl. Rhamnogalacturonan lyase, domain II, and S phase cyclin A-associated protein in the endoplasmic reticulum: D8R4F9_SELML, D8RE89_SELML, D8RHK3_SELML, D8RN45_SELML, D8RQ90_SELML, D8S2S9_SELML, D8S4S1_SELML, D8S8F4_SELML, D8SSH4_SELML, D8SSJ8_SELML, D8STU1_SELML, D8SZF4_SELML, D8SZH7_SELML, D8TDG8_SELML
Mixed, incl. Rhamnogalacturonan lyase, domain II, and S phase cyclin A-associated protein in the endoplasmic reticulum: D8RE89_SELML, D8RN45_SELML, D8S2S9_SELML, D8S4S1_SELML, D8SZF4_SELML, D8SZH7_SELML, D8TDG8_SELML
Rhamnogalacturonan lyase, domain II, and Ankyrin repeat and BTB/POZ domain-containing protein 1-like: D8QSY4_SELML, D8R0U7_SELML, D8RQ86_SELML, D8S4Q4_SELML, D8TDG4_SELML
Phosphatidic acid biosynthetic process, and Triglyceride catabolic process: D8RRL1_SELML, D8RVM7_SELML, D8RXG7_SELML, D8RXH3_SELML, D8S0J8_SELML, D8S2C9_SELML, D8SB87_SELML, D8SKE8_SELML, D8SQE2_SELML, D8T0G2_SELML, D8T9J8_SELML
Triglyceride catabolic process, and Phosphatidic acid biosynthetic process: D8RRL1_SELML, D8RVM7_SELML, D8RXG7_SELML, D8RXH3_SELML, D8SKE8_SELML, D8T0G2_SELML
Mixed, incl. Transcription factor S-II (TFIIS), central domain, and UDP-xylose transmembrane transport: D8R258_SELML, D8R4B1_SELML, D8RZW7_SELML, D8SVE3_SELML, D8T0R8_SELML
Mixed, incl. Peptidase of plants and bacteria, and E3 ubiquitin ligase UBR4-like: D8QRI5_SELML, BIG1-1, D8QVR9_SELML, D8R0D9_SELML, D8R5T9_SELML, D8RAL0_SELML, D8RB78_SELML, D8RCY0_SELML, D8RFY3_SELML, D8RG86_SELML, D8RJC3_SELML, D8RLW5_SELML, D8RNE4_SELML, D8RQ33_SELML, D8RS57_SELML, D8RS63_SELML, D8RS64_SELML, D8RS67_SELML, D8RS68_SELML, D8RS69_SELML, D8RST0_SELML, D8RTG5_SELML, D8RYF6_SELML, D8RYF9_SELML, D8RZJ2_SELML, D8S9L3_SELML, D8SA78_SELML, BIG1-2, D8SB02_SELML, D8SER0_SELML, D8SJC2_SELML, D8SJC6_SELML, D8SJC9_SELML, D8SJD5_SELML, D8SJE1_SELML, D8SJE4_SELML, D8SKE1_SELML, D8SML4_SELML, D8SPD8_SELML, D8SPN4_SELML, D8SQW7_SELML, D8SRH3_SELML, D8SSR4_SELML, D8SZ88_SELML, D8T0F6_SELML, D8T1V6_SELML, D8T4J5_SELML, D8T9S5_SELML, D8TCE3_SELML, D8TEL8_SELML
Peptidase of plants and bacteria, and E3 ubiquitin ligase UBR4-like: BIG1-1, D8QVR9_SELML, D8R0D9_SELML, D8R5T9_SELML, D8RAL0_SELML, D8RB78_SELML, D8RFY3_SELML, D8RG86_SELML, D8RLW5_SELML, D8RNE4_SELML, D8RS57_SELML, D8RS63_SELML, D8RS64_SELML, D8RS67_SELML, D8RS68_SELML, D8RS69_SELML, D8RYF6_SELML, D8RYF9_SELML, D8S9L3_SELML, D8SA78_SELML, BIG1-2, D8SB02_SELML, D8SER0_SELML, D8SJC2_SELML, D8SJC6_SELML, D8SJC9_SELML, D8SJD5_SELML, D8SJE1_SELML, D8SJE4_SELML, D8SML4_SELML, D8SPD8_SELML, D8SPN4_SELML, D8SRH3_SELML, D8T1V6_SELML, D8T4J5_SELML, D8T9S5_SELML, D8TEL8_SELML
Peptidase of plants and bacteria, and E3 ubiquitin ligase UBR4-like: BIG1-1, D8QVR9_SELML, D8R0D9_SELML, D8RB78_SELML, D8RFY3_SELML, D8RG86_SELML, D8RS57_SELML, D8RS63_SELML, D8RS64_SELML, D8RS68_SELML, D8RYF6_SELML, D8RYF9_SELML, D8SA78_SELML, BIG1-2, D8SJC2_SELML, D8SJC6_SELML, D8SJD5_SELML, D8SJE1_SELML, D8SJE4_SELML, D8SPD8_SELML, D8SPN4_SELML, D8SRH3_SELML, D8T1V6_SELML, D8T4J5_SELML, D8TEL8_SELML
Peptidase of plants and bacteria, and E3 ubiquitin ligase UBR4-like: BIG1-1, D8QVR9_SELML, D8RFY3_SELML, D8RS57_SELML, D8RS63_SELML, D8RS64_SELML, D8RYF9_SELML, D8SA78_SELML, BIG1-2, D8SJC2_SELML, D8SJC6_SELML, D8SJD5_SELML, D8SPD8_SELML, D8SRH3_SELML, D8T4J5_SELML
E3 ubiquitin ligase UBR4-like, and Peptidase of plants and bacteria: BIG1-1, D8QVR9_SELML, D8RFY3_SELML, D8RS64_SELML, D8SA78_SELML, BIG1-2, D8SJC2_SELML, D8SJD5_SELML, D8SPD8_SELML, D8SRH3_SELML
E3 ubiquitin ligase UBR4-like, and Endoplasmic reticulum calcium ion homeostasis: D8QVR9_SELML, D8RFY3_SELML, D8SA78_SELML, BIG1-2, D8SRH3_SELML
Endoribonuclease XendoU, and Cleft lip and palate transmembrane 1: D8R0D9_SELML, D8RG86_SELML, D8RS68_SELML, D8SPN4_SELML, D8T1V6_SELML
Peptidase of plants and bacteria, and Soladodine glucosyltransferase activity: D8R5T9_SELML, D8RAL0_SELML, D8RLW5_SELML, D8RNE4_SELML, D8RS69_SELML, D8T9S5_SELML
Mixed, incl. Pyruvate phosphate dikinase, AMP/ATP-binding, and Rit1 DUSP-like domain: D8QRI5_SELML, D8RJC3_SELML, D8RQ33_SELML, D8RTG5_SELML, D8RZJ2_SELML, D8SKE1_SELML, D8SQW7_SELML, D8SSR4_SELML, D8SZ88_SELML, D8T0F6_SELML, D8TCE3_SELML
Rit1 DUSP-like domain, and Phosphotransferase activity, paired acceptors: D8RQ33_SELML, D8RZJ2_SELML, D8SKE1_SELML, D8SQW7_SELML, D8T0F6_SELML
Mostly uncharacterized, incl. E3 ubiquitin-protein ligase RFI2, and SHC SH2 domain-binding protein 1-like: D8QX36_SELML, D8RCQ6_SELML, D8REQ2_SELML, D8RHI5_SELML, D8RI93_SELML, D8RL36_SELML, D8RPB2_SELML, D8RS35_SELML, D8RVY8_SELML, D8S0H6_SELML, D8S2Y7_SELML, D8S2Z1_SELML, D8S3W6_SELML, D8S4Q5_SELML, D8S5R7_SELML, D8S7E3_SELML, D8S8A0_SELML, D8S8S2_SELML, D8SAH0_SELML, D8SB67_SELML, D8SJG3_SELML, D8SMT3_SELML, D8SVL9_SELML, D8T4T9_SELML, D8T828_SELML, D8TBA8_SELML, D8TGC5_SELML
